Vitamin B6 metabolism - Leptospirillum ferriphilum ML-04
KEGG pathway lfi00750
Organism: Leptospirillum ferriphilum ML-04 (Prokaryotes > Bacteria > Nitrospirota > Leptospirillum)
The steps and any description are KEGG's general ones. This genome's genes are matched to them by orthology.
Class: Metabolism > Metabolism of cofactors and vitamins

## Reactions
O-Phospho-4-hydroxy-L-threonine => 2-Amino-3-oxo-4-phosphonooxybutyrate. O-Phospho-4-hydroxy-L-threonine + NAD+ <=> 2-Amino-3-oxo-4-phosphonooxybutyrate + NADH + H+ (R05681, EC 1.1.1.262). Catalysed by 4-hydroxythreonine-4-phosphate dehydrogenase: LFML04_0905.
2-Amino-3-oxo-4-phosphonooxybutyrate => 3-Amino-2-oxopropyl phosphate. 2-Amino-3-oxo-4-phosphonooxybutyrate <=> 3-Amino-2-oxopropyl phosphate + CO2 (R07406, EC 1.1.1.262). Catalysed by 4-hydroxythreonine-4-phosphate dehydrogenase: LFML04_0905.
3-Amino-2-oxopropyl phosphate => Pyridoxine phosphate. 3-Amino-2-oxopropyl phosphate + 1-Deoxy-D-xylulose 5-phosphate <=> Pyridoxine phosphate + Orthophosphate + 2 H2O (R05838, EC 2.6.99.2). Catalysed by pyridoxine 5-phosphate synthase: LFML04_1064.
O-Phospho-4-hydroxy-L-threonine => 4-Hydroxy-L-threonine. O-Phospho-4-hydroxy-L-threonine + H2O <=> 4-Hydroxy-L-threonine + Orthophosphate (R05086, EC 4.2.3.1). Catalysed by threonine synthase: thrC2 (LFML04_1287), thrC_1 (LFML04_0889).
